Pathway: p53 signaling pathway - Odobenus rosmarus divergens (Pacific walrus)
KEGG pathway oro04115
Organism: Odobenus rosmarus divergens (Pacific walrus) (Eukaryotes > Animals > Mammals > Carnivora)
Derived from the reference map by orthology, which does not show that the pathway is active here.
Class: Cellular Processes > Cell growth and death

p53 activation is induced by a number of stress signals, including DNA damage, oxidative stress and activated oncogenes. The p53 protein is employed as a transcriptional activator of p53-regulated genes. This results in three major outputs; cell cycle arrest, cellular senescence or apoptosis. Other p53-regulated gene functions communicate with adjacent cells, repair the damaged DNA or set up positive and negative feedback loops that enhance or attenuate the functions of the p53 protein and integrate these stress responses with other signal transduction pathways.

Interactions and regulation (reference wiring, genes placed by orthology)
* ATM activates CHEK2 and TP53 by phosphorylation.
* CHEK2 activates TP53 by phosphorylation.
* TP53 activates MDM2.
* TP53 induces expression of CDKN1A, SFN, RPRM, GADD45A/GADD45G/GADD45B, GTSE1, FAS, PIDD1, BAX, PMAIP1, TP53I3/EI24, SHISA5, PERP, ZMAT3, SIAH1/101383287 [SIAH1]/101371511 [SIAH1], IGFBP3, SERPINE1, ADGRB1, CD82, THBS1, SERPINB5, DDB2, RRM2 group (RRM2, RRM2B, 101386612 [RRM2], 101386058 [RRM2]), SESN3/SESN1/SESN2, PTEN, TSC2, STEAP3, MDM2, COP1, RCHY1, CCNG1/CCNG2, PPM1D, TP73, SIVA1, AIFM2 and ZNF385A.
* SFN inhibits the complex of CDK1 + CCNB1/CCNB2/101366345 [CCNB2].
* CDKN1A inhibits the complex of CDK4/CDK6 + CCND1/CCND2/CCND3 and the complex of CDK2 + CCNE2/CCNE1.
* GADD45A/GADD45G/GADD45B inhibits the complex of CDK1 + CCNB1/CCNB2/101366345 [CCNB2].
* SIVA1 inhibits BCL2L1 and BCL2.
* BCL2 inhibits BAX.
* BCL2L1 inhibits BAX.
* SIAH1/101383287 [SIAH1]/101371511 [SIAH1] acts indirectly on 101386882 [CYC]/101386944 [CYC].
* 101386882 [CYC]/101386944 [CYC] activates CASP9.
* CASP9 activates CASP3.
* IGFBP3 inhibits IGF1.
* ATR activates CHEK1 and TP53 by phosphorylation.
* CHEK1 activates TP53 by phosphorylation.
* CASP8 activates CASP3.
* BBC3 induces expression of TP53.
* BID acts indirectly on 101386882 [CYC]/101386944 [CYC].
* APAF1 activates CASP9.
* MDM4 activates MDM2.
* MDM4 inhibits TP53.
* PPP1R13L inhibits TP53.

Genes
* ATM (101378264): serine-protein kinase ATM [K04728; EC 2.7.11.1]
* CHEK2 (101386368): serine/threonine-protein kinase Chk2 isoform X1 [K06641; EC 2.7.11.1]
* ATR (101370393): serine/threonine-protein kinase ATR [K06640; EC 2.7.11.1]
* CHEK1 (101362614): serine/threonine-protein kinase Chk1 isoform X1 [K02216; EC 2.7.11.1]
* GORAB (101364626): RAB6-interacting golgin [K19748]
* MDM2 (101385402): E3 ubiquitin-protein ligase Mdm2 isoform X1 [K06643; EC 2.3.2.27]
* MDM4 (101382575): protein Mdm4 isoform X1 [K10127]
* TP53 (101362427): cellular tumor antigen p53 [K04451]
* PPP1R13L (101380008): relA-associated inhibitor [K27356]
* CDKN1A (101375107): cyclin-dependent kinase inhibitor 1 [K06625]
* CCND1 (101371532): G1/S-specific cyclin-D1 [K04503]
* CCND2 (101363193): G1/S-specific cyclin-D2 [K10151]
* CCND3 (101372891): G1/S-specific cyclin-D3 isoform X1 [K10152]
* CDK4 (101362330): cyclin-dependent kinase 4 isoform X1 [K02089; EC 2.7.11.22]
* CDK6 (101378405): cyclin-dependent kinase 6 [K02091; EC 2.7.11.22]
* CCNE2 (101366323): G1/S-specific cyclin-E2 [K06626]
* CCNE1 (101382136): G1/S-specific cyclin-E1 [K06626]
* CDK2 (101383299): cyclin-dependent kinase 2 isoform X2 [K02206; EC 2.7.11.22]
* SFN (101372536): 14-3-3 protein sigma [K06644]
* RPRM (101382203): protein reprimo [K10128]
* CCNB1 (101375762): G2/mitotic-specific cyclin-B1 [K05868]
* CCNB2 (101362162): G2/mitotic-specific cyclin-B2 [K21770]
* 101366345: LOW QUALITY PROTEIN: G2/mitotic-specific cyclin-B2-like [K21770]
* CDK1 (101368443): cyclin-dependent kinase 1 isoform X1 [K02087; EC 2.7.11.22, 2.7.11.23]
* GADD45A (101374376): growth arrest and DNA damage-inducible protein GADD45 alpha isoform X1 [K04402]
* GADD45G (101374334): growth arrest and DNA damage-inducible protein GADD45 gamma [K04402]
* GADD45B (101363875): growth arrest and DNA damage-inducible protein GADD45 beta [K04402]
* GTSE1 (101385171): G2 and S phase-expressed protein 1 [K10129]
* ZNF385A (101380323): zinc finger protein 385A isoform X1 [K26543]
* FAS (101369551): tumor necrosis factor receptor superfamily member 6 [K04390]
* PIDD1 (101365003): p53-induced death domain-containing protein 1 [K10130]
* CASP8 (101365855): caspase-8 isoform X1 [K04398; EC 3.4.22.61]
* BID (101371120): BH3-interacting domain death agonist [K04726]
* BAX (101371652): apoptosis regulator BAX isoform X1 [K02159]
* PMAIP1 (101362130): phorbol-12-myristate-13-acetate-induced protein 1 [K10131]
* BBC3 (101366869): bcl-2-binding component 3 [K10132]
* SIVA1 (101382878): apoptosis regulatory protein Siva [K22744]
* BCL2L1 (101380440): bcl-2-like protein 1 isoform X1 [K04570]
* BCL2 (101372267): apoptosis regulator Bcl-2 [K02161]
* TP53I3 (101371351): quinone oxidoreductase PIG3 [K10133; EC 1.6.5.5]
* EI24 (101363618): etoposide-induced protein 2.4 homolog isoform X1 [K10134]
* SHISA5 (101378736): protein shisa-5 [K10135]
* PERP (101378591): p53 apoptosis effector related to PMP-22 [K10136]
* ZMAT3 (101370979): zinc finger matrin-type protein 3 isoform X1 [K10137]
* 101383287: LOW QUALITY PROTEIN: E3 ubiquitin-protein ligase SIAH1-like [K04506; EC 2.3.2.27]
* SIAH1 (101385058): E3 ubiquitin-protein ligase SIAH1 isoform X1 [K04506; EC 2.3.2.27]
* 101371511: E3 ubiquitin-protein ligase SIAH1-like [K04506; EC 2.3.2.27]
* 101386882: cytochrome c [K08738]
* 101386944: cytochrome c [K08738]
* APAF1 (101383104): apoptotic protease-activating factor 1 isoform X1 [K02084]
* CASP9 (101362812): caspase-9 isoform X1 [K04399; EC 3.4.22.62]
* CASP3 (101371336): caspase-3 isoform X2 [K02187; EC 3.4.22.56]
* AIFM2 (101371836): apoptosis-inducing factor 2 [K22745]
* IGFBP3 (101376941): insulin-like growth factor-binding protein 3 isoform X1 [K10138]
* IGF1 (101386334): insulin-like growth factor I isoform X1 [K05459]
* SERPINE1 (101382421): plasminogen activator inhibitor 1 [K03982]
* ADGRB1 (101373163): brain-specific angiogenesis inhibitor 1 [K04596]
* CD82 (101365703): CD82 antigen isoform X1 [K06509]
* THBS1 (101376329): thrombospondin-1 isoform X1 [K16857]
* SERPINB5 (101373624): serpin B5 isoform X2 [K10139]
* DDB2 (101378738): DNA damage-binding protein 2 isoform X1 [K10140]
* RRM2 (101376333): ribonucleoside-diphosphate reductase subunit M2 isoform X1 [K10808; EC 1.17.4.1]
* 101386612: LOW QUALITY PROTEIN: ribonucleoside-diphosphate reductase subunit M2-like [K10808; EC 1.17.4.1]
* 101386058: ribonucleoside-diphosphate reductase subunit M2-like isoform X1 [K10808; EC 1.17.4.1]
* RRM2B (101382329): ribonucleoside-diphosphate reductase subunit M2 B isoform X1 [K10808; EC 1.17.4.1]
* SESN3 (101378314): sestrin-3 isoform X2 [K10141]
* SESN1 (101377519): sestrin-1 isoform X1 [K10141]
* SESN2 (101386253): sestrin-2 [K20394]
* PTEN (101367385): phosphatidylinositol 3,4,5-trisphosphate 3-phosphatase and dual-specificity protein phosphatase PTEN [K01110; EC 3.1.3.16, 3.1.3.48, 3.1.3.67]
* TSC2 (101371494): tuberin isoform X1 [K07207]
* STEAP3 (101382919): metalloreductase STEAP3 [K10142; EC 1.16.1.-]
* COP1 (101375553): E3 ubiquitin-protein ligase RFWD2 isoform X1 [K10143; EC 2.3.2.27]
* RCHY1 (101382341): RING finger and CHY zinc finger domain-containing protein 1 isoform X1 [K10144; EC 2.3.2.27]
* CCNG1 (101365243): cyclin-G1 [K10145]
* CCNG2 (101375094): cyclin-G2 [K10146]
* PPM1D (101369295): protein phosphatase 1D [K10147; EC 3.1.3.16]
* TP73 (101377328): tumor protein p73 isoform X2 [K10148]

Related pathways
* Cell cycle; Apoptosis; Cellular senescence
